MapMan bin: Protein modification > phosphorylation > TKL protein kinase superfamily > protein kinase (WAK/WAKL)
Species: Cucumis sativus
Database: MapMan bin assignment (MapMan store resource 536)
Identifier: 18.4.1.25
Parent bin: Protein modification > phosphorylation > TKL protein kinase superfamily

Genes assigned to this bin (16):
csav3_6g031250 csav3_2g006830 csav3_6g031300 csav3_6g042730 csav3_6g031280 csav3_6g007570 csav3_3g036600 csav3_2g028320 csav3_4g025270 csav3_4g009540 csav3_7g022110 csav3_6g001360 csav3_6g031270 csav3_6g031230 csav3_4g009530 csav3_4g037780
